L-serine biosynthesis in Haematococcus lacustris

Class: Amino-acid biosynthesis. Proteins placed by automatic annotation (unreviewed entries).

Sub-pathway: L-serine from 3-phospho-D-glycerate
Step 2 of 3: phosphoserine transaminase (EC 2.6.1.52). Genes: HaLaN_24757 (A0A699ZV99)
  O-phospho-L-serine + 2-oxoglutarate = 3-phosphooxypyruvate + L-glutamate [RHEA:14329]
  4-(phosphooxy)-L-threonine + 2-oxoglutarate = (R)-3-hydroxy-2-oxo-4-phosphooxybutanoate + L-glutamate [RHEA:16573]
